# Protein modification > acetylation > NatA N-terminal acetylase complex

Organism: Malus domestica
Source: MapMan bin assignment (PLAZA 5.0)

Protein modification > acetylation > NatA N-terminal acetylase complex > catalytic component NAA10 (5):
MD07G1016800, MD07G1023300, MD02G1300500, MD02G1300400, MD07G1016300

Protein modification > acetylation > NatA N-terminal acetylase complex > auxiliary component NAA15 (2):
MD09G1215200 MD17G1197900

Identifier: 18.2.1
Parent bin: Protein modification > acetylation
Child terms with annotated genes: Protein modification > acetylation > NatA N-terminal acetylase complex > catalytic component NAA10 (5); Protein modification > acetylation > NatA N-terminal acetylase complex > auxiliary component NAA15 (2)
